D-alanine biosynthesis in Psychroflexus aurantiacus

Class: Amino-acid biosynthesis. Proteins placed by automatic annotation (unreviewed entries).

Sub-pathway: D-alanine from L-alanine
Step 1 of 1: alanine racemase (EC 5.1.1.1). Genes: alr (G3567_10060, A0A6B3R5Z3)
  L-alanine = D-alanine [RHEA:20249]
